# Nod2
Organism: Rattus norvegicus (translated from human by orthology)
Evidence: text mining, prediction, high-throughput screens or automatic expansion of pathway diagrams; not curated as such by hand
Identifier: A0A0G2K4Z7

Text-mined or predicted regulation:
Transcription factors without a cited paper, each regulates transcription of Nod2: A0A8I5ZMQ8 [ENCODE-distal, PAZAR, DoRothEA confidence D]; A6IHU9 [HOCOMOCO, PAZAR, DoRothEA confidence C]; A6ILF7, A6JIQ4, A6KID6, Batf, Ep300, Jund, Rad21, Smc3, Sp1, Yy1 [ENCODE-distal]; Egr1, Foxa1, Gata2, Tfap2c, Zfp263 [PAZAR, DoRothEA confidence D]; Spi1 [ARACNe-GTEx, HOCOMOCO, PAZAR, DoRothEA confidence B]